MapMan bin: Protein translocation > nucleus > nucleocytoplasmic transport > cargo receptor activities > export karyopherin (XPO2)
Species: Calamus simplicifolius
Database: MapMan bin assignment (PLAZA 5.0)
Identifier: 23.5.1.2.10
Parent bin: Protein translocation > nucleus > nucleocytoplasmic transport > cargo receptor activities

Genes assigned to this bin (1):
- CALSI_Maker00006975
